Reactions with no subsystem in Bordetella bronchialis AU3182
Subsystem of EMBL GEMs Bordetella bronchialis AU3182, a genome-scale metabolic model of Bordetella bronchialis AU3182. It holds 17 reactions and 18 genes.

1. Alcohol dehydrogenase (propanol) (ALCD3), EC 1.1.1.202
   Nicotinamide adenine dinucleotide + 1-Propanol ⇌ H+ + Nicotinamide adenine dinucleotide - reduced + Propanal  (cytosol)
   Genes: WP_082993837.1

2. Alcohol dehydrogenase (butanol) NADP depnedent (ALCD4y), EC 1.1.1, 1.1.1.-, 1.1.1.1
   Nicotinamide adenine dinucleotide phosphate + Butanol → Butanal + H+ + Nicotinamide adenine dinucleotide phosphate - reduced  (cytosol)
   Genes: WP_066353142.1 or WP_082993453.1

3. 4 carboxymuconolactone decarboxylase (CMLDC), EC 4.1.1.44
   4-Carboxymuconolactone → CO2 + H+ + 5-Oxo-4,5-dihydrofuran-2-acetate  (cytosol)
   Genes: WP_066359019.1

4. Cysteine lyase (nadph) (CYSLY3)
   L-Cysteine + H+ + Nicotinamide adenine dinucleotide phosphate - reduced → L-Alanine + Hydrogen sulfide + Nicotinamide adenine dinucleotide phosphate  (cytosol)
   Genes: WP_066344913.1

5. Biomass reaction (Growth)
   0.000215957 10-Formyltetrahydrofolate + 0.497466 L-Alanine + 0.000215957 S-Adenosyl-L-methionine + 0.286451 L-Arginine + 0.233442 L-Asparagine + 0.233442 L-Aspartate + 52.4155 ATP + 0.00504062 Calcium + 0.00504062 Chloride + 0.000557809 Coenzyme A + 9.68419e-05 Co2+ + 0.129292 CTP + 0.000686609 Cu2+ + 0.0886878 L-Cysteine + 0.0253397 DATP + 0.0261638 DCTP + 0.0261638 DGTP + 0.0253397 DTTP + 0.000215957 Flavin adenine dinucleotide oxidized + 0.00650293 Fe2+ + 0.00756142 Fe3+ + 0.254849 L-Glutamine + 0.254849 L-Glutamate + 0.59329 Glycine + 0.208303 GTP + 47.0666 H2O + 0.0917461 L-Histidine + 0.281354 L-Isoleucine + 0.189029 Potassium + 0.436303 L-Leucine + 0.332324 L-Lysine + 0.148832 L-Methionine + 0.00840103 Magnesium + 0.000215957 5,10-Methylenetetrahydrofolate + 0.000669178 Mn2+ + 9.68419e-05 Menaquinol 8 + 0.00177318 Nicotinamide adenine dinucleotide + 0.000432883 Nicotinamide adenine dinucleotide phosphate + 0.179414 L-Phenylalanine + 0.214074 L-Proline + 0.000215957 Pyridoxal 5'-phosphate + 0.000215957 Riboflavin + 0.208977 L-Serine + 0.004201 Sulfate + 0.000215957 5,6,7,8-Tetrahydrofolate + 0.000215957 Thiamine diphosphate + 0.245675 L-Threonine + 0.0550478 L-Tryptophan + 0.133541 L-Tyrosine + 0.0968419 Undecaprenyl-diphospho-N-acetylmuramoyl-(N-acetylglucosamine)-L-ala-D-glu-meso-2,6-diaminopimeloyl-D-ala-D-ala + 0.139553 UTP + 0.409798 L-Valine + 0.000330231 Zinc → 52.2462 ADP + 52.2462 H+ + 52.242 Phosphate + 0.749462 Diphosphate  (cytosol)

6. CYSS2, EC 2.5.1.47
   O-Acetyl-L-serine + Thiosulfate → Acetate + S-Sulfo-L-cysteine  (cytosol)
   Genes: WP_066353092.1

7. 3 hydroxyacyl CoA dehydratase  3 hydroxydodecanoyl CoA (ECOAH5_2)
   (S)-3-Hydroxydodecanoyl-CoA ⇌ H2O + Trans Dodec 2 enoyl CoA  (cytosol)
   Genes: WP_066359257.1 or WP_066359274.1

8. Glutaredoxin reductase (GRXR), EC 1.8.4.2
   Glutaredoxin (oxidized) + 2 Reduced glutathione → Glutaredoxin (reduced) + Oxidized glutathione  (cytosol)
   Genes: WP_066356410.1 or WP_066356534.1

9. Glutathione peroxidase (GTHPe_1)
   Oxidized glutathione + 2 H2O ⇌ 2 Reduced glutathione + Hydrogen peroxide  (extracellular space)
   Genes: WP_066350515.1

10. 3 hydroxyacyl CoA dehydrogenase  acetoacetyl CoA (HACD1_2)
   Acetoacetyl-CoA + H+ + Nicotinamide adenine dinucleotide - reduced ⇌ Nicotinamide adenine dinucleotide + S 3 Hydroxybutyryl CoA  (cytosol)
   Genes: WP_082993814.1

11. 3 hydroxyacyl CoA dehydratase  3 hydroxybutanoyl CoA (ECOAH1_2)
   S 3 Hydroxybutyryl CoA ⇌ Crotonoyl-CoA + H2O  (cytosol)
   Genes: WP_066359257.1 or WP_066359274.1

12. 3-ketoacyl-CoA thiolase (KAT2), EC 2.3.1.9
   3-Oxohexanoyl-CoA + Coenzyme A → Acetyl-CoA + Butanoyl-CoA  (cytosol)
   Genes: WP_066342779.1

13. Hydroxymethylglutaryl CoA synthase (ir) (HMGCOASi), EC 2.3.3.10
   Acetoacetyl-CoA + Acetyl-CoA + H2O → Coenzyme A + H+ + Hydroxymethylglutaryl CoA  (cytosol)

14. NADH oxidase (NOX), EC 1.6.3.3
   H+ + Nicotinamide adenine dinucleotide - reduced + O2 → Hydrogen peroxide + Nicotinamide adenine dinucleotide  (cytosol)
   Genes: WP_066345793.1 and WP_066347867.1

15. Phosphoglycerate mutase (PGM_1), EC 5.4.2.12
   3-Phospho-D-glycerate ⇌ D-Glycerate 2-phosphate  (cytosol)
   Genes: WP_066345627.1

16. PPGKr, EC 3.1.3.9
   D-Glucose 6-phosphate + H2O → D-Glucose + Phosphate  (cytosol)
   Genes: WP_066354797.1

17. Succinyldiaminopimelate transaminase (SDPTAi), EC 2.6.1.17
   L-Glutamate + N-Succinyl-2-L-amino-6-oxoheptanedioate → 2-Oxoglutarate + N-Succinyl-LL-2,6-diaminoheptanedioate  (cytosol)
   Genes: WP_066342758.1